Seita.8G153200 targets
Setaria italica, PlantRegMap

Method: promoter scan with the factor's binding motif, no further support

Genes with the motif in their promoter (596):
Seita.1G014300, Seita.1G017400, Seita.1G017900, Seita.1G019800, Seita.1G021300, Seita.1G026800, Seita.1G037000, Seita.1G043000, Seita.1G048100, Seita.1G053100, Seita.1G061600, Seita.1G062000, Seita.1G068400, Seita.1G073200, Seita.1G074400, Seita.1G077100, Seita.1G083600, Seita.1G093500, Seita.1G102500, Seita.1G106400, Seita.1G113200, Seita.1G124000, Seita.1G125200, Seita.1G137600, Seita.1G144700,
Seita.1G146500, Seita.1G147700, Seita.1G155700, Seita.1G157200, Seita.1G157600, Seita.1G162200, Seita.1G172900, Seita.1G179700, Seita.1G183400, Seita.1G188700, Seita.1G215600, Seita.1G235400, Seita.1G247600, Seita.1G251100, Seita.1G254600, Seita.1G254700, Seita.1G255400, Seita.1G264800, Seita.1G271500, Seita.1G273200, Seita.1G299200, Seita.1G300700, Seita.1G303600, Seita.1G308300, Seita.1G310400,
Seita.1G315400, Seita.1G323800, Seita.1G336200, Seita.1G337700, Seita.1G337800, Seita.1G340400, Seita.1G344800, Seita.1G347500, Seita.1G349900, Seita.1G354200, Seita.1G358900, Seita.1G365200, Seita.1G369200, Seita.2G002600, Seita.2G007500, Seita.2G009100, Seita.2G015600, Seita.2G015700, Seita.2G025500, Seita.2G026700, Seita.2G029000, Seita.2G030700, Seita.2G034000, Seita.2G034700, Seita.2G048200,
Seita.2G054600, Seita.2G055000, Seita.2G055500, Seita.2G065700, Seita.2G070300, Seita.2G070400, Seita.2G092100, Seita.2G099700, Seita.2G115800, Seita.2G136800, Seita.2G144500, Seita.2G155400, Seita.2G158800, Seita.2G160400, Seita.2G169900, Seita.2G170700, Seita.2G186700, Seita.2G186900, Seita.2G190300, Seita.2G194300, Seita.2G206200, Seita.2G206300, Seita.2G208300, Seita.2G211900, Seita.2G212000,
Seita.2G219700, Seita.2G222800, Seita.2G232700, Seita.2G235700, Seita.2G239200, Seita.2G242900, Seita.2G246000, Seita.2G246100, Seita.2G250000, Seita.2G261900, Seita.2G262200, Seita.2G272400, Seita.2G285300, Seita.2G291600, Seita.2G298600, Seita.2G306800, Seita.2G312100, Seita.2G317900, Seita.2G318500, Seita.2G334100, Seita.2G348100, Seita.2G348200, Seita.2G350200, Seita.2G351600, Seita.2G355600,
Seita.2G358800, Seita.2G364700, Seita.2G379300, Seita.2G391800, Seita.2G391900, Seita.2G399100, Seita.2G401600, Seita.2G407500, Seita.2G409900, Seita.2G415800, Seita.2G418000, Seita.2G418100, Seita.2G424300, Seita.2G433000, Seita.2G433100, Seita.3G005400, Seita.3G006500, Seita.3G009200, Seita.3G012500, Seita.3G024400, Seita.3G032300, Seita.3G039500, Seita.3G040700, Seita.3G050400, Seita.3G058200,
Seita.3G075500, Seita.3G076200, Seita.3G082400, Seita.3G083400, Seita.3G086200, Seita.3G086300, Seita.3G093900, Seita.3G094300, Seita.3G096200, Seita.3G097000, Seita.3G116600, Seita.3G117600, Seita.3G120600, Seita.3G129600, Seita.3G130400, Seita.3G131500, Seita.3G131900, Seita.3G137800, Seita.3G141900, Seita.3G145600, Seita.3G167400, Seita.3G167600, Seita.3G183300, Seita.3G193500, Seita.3G207800,
Seita.3G209200, Seita.3G209700, Seita.3G214700, Seita.3G223600, Seita.3G223700, Seita.3G231600, Seita.3G236600, Seita.3G246600, Seita.3G258800, Seita.3G262600, Seita.3G264300, Seita.3G274200, Seita.3G274700, Seita.3G287000, Seita.3G291700, Seita.3G296600, Seita.3G301500, Seita.3G308000, Seita.3G309100, Seita.3G310300, Seita.3G316400, Seita.3G333000, Seita.3G336800, Seita.3G337600, Seita.3G338800,
Seita.3G339900, Seita.3G340200, Seita.3G342900, Seita.3G351600, Seita.3G361000, Seita.3G379200, Seita.3G383900, Seita.3G390100, Seita.3G390700, Seita.3G394600, Seita.3G397500, Seita.3G408300, Seita.4G003900, Seita.4G011300, Seita.4G014500, Seita.4G037000, Seita.4G049000, Seita.4G050400, Seita.4G050900, Seita.4G076400, Seita.4G089400, Seita.4G089500, Seita.4G092200, Seita.4G096100, Seita.4G101300,
Seita.4G105000, Seita.4G106600, Seita.4G108800, Seita.4G109200, Seita.4G109700, Seita.4G113400, Seita.4G121600, Seita.4G124600, Seita.4G130300, Seita.4G130400, Seita.4G140100, Seita.4G160400, Seita.4G166200, Seita.4G166300, Seita.4G179300, Seita.4G182800, Seita.4G190700, Seita.4G200200, Seita.4G205200, Seita.4G205300, Seita.4G225000, Seita.4G230000, Seita.4G237300, Seita.4G262800, Seita.4G277300,
Seita.4G279700, Seita.4G280200, Seita.4G286700, Seita.5G005400, Seita.5G010000, Seita.5G013500, Seita.5G021600, Seita.5G024500, Seita.5G032500, Seita.5G033200, Seita.5G033400, Seita.5G042300, Seita.5G047000, Seita.5G047400, Seita.5G062200, Seita.5G070300, Seita.5G078600, Seita.5G098000, Seita.5G108600, Seita.5G108700, Seita.5G129200, Seita.5G131400, Seita.5G134000, Seita.5G149600, Seita.5G163500,
Seita.5G169600, Seita.5G172000, Seita.5G173800, Seita.5G174800, Seita.5G175700, Seita.5G178300, Seita.5G193700, Seita.5G193800, Seita.5G195100, Seita.5G199200, Seita.5G203800, Seita.5G218600, Seita.5G221200, Seita.5G226700, Seita.5G226900, Seita.5G235400, Seita.5G236000, Seita.5G240400, Seita.5G244600, Seita.5G245300, Seita.5G254900, Seita.5G268200, Seita.5G271800, Seita.5G291300, Seita.5G296500,
Seita.5G296700, Seita.5G297300, Seita.5G310100, Seita.5G323500, Seita.5G328000, Seita.5G328800, Seita.5G334300, Seita.5G336200, Seita.5G344800, Seita.5G346800, Seita.5G350400, Seita.5G351800, Seita.5G357900, Seita.5G361300, Seita.5G366400, Seita.5G371400, Seita.5G379900, Seita.5G388900, Seita.5G391400, Seita.5G396700, Seita.5G405200, Seita.5G405300, Seita.5G424800, Seita.5G426800, Seita.5G433100,
Seita.5G435900, Seita.5G438700, Seita.5G447800, Seita.5G450800, Seita.5G452300, Seita.5G453300, Seita.5G469500, Seita.6G000500, Seita.6G001100, Seita.6G003500, Seita.6G007900, Seita.6G010200, Seita.6G016900, Seita.6G018300, Seita.6G018700, Seita.6G052700, Seita.6G059600, Seita.6G068000, Seita.6G072200, Seita.6G074600, Seita.6G078500, Seita.6G080400, Seita.6G090900, Seita.6G092100, Seita.6G094700,
Seita.6G095400, Seita.6G095500, Seita.6G096500, Seita.6G102600, Seita.6G117500, Seita.6G119800, Seita.6G121200, Seita.6G124600, Seita.6G124700, Seita.6G129700, Seita.6G141300, Seita.6G143300, Seita.6G145800, Seita.6G147000, Seita.6G148300, Seita.6G151700, Seita.6G156900, Seita.6G167700, Seita.6G174300, Seita.6G193500, Seita.6G199100, Seita.6G201600, Seita.6G212700, Seita.6G219200, Seita.6G220800,
Seita.6G233900, Seita.6G240300, Seita.6G242400, Seita.6G244200, Seita.6G250700, Seita.7G014700, Seita.7G039900, Seita.7G047800, Seita.7G072300, Seita.7G075800, Seita.7G078200, Seita.7G079300, Seita.7G097200, Seita.7G109900, Seita.7G113900, Seita.7G115800, Seita.7G118500, Seita.7G119300, Seita.7G133600, Seita.7G134500, Seita.7G146300, Seita.7G157800, Seita.7G161200, Seita.7G173600, Seita.7G175100,
Seita.7G179400, Seita.7G180300, Seita.7G180400, Seita.7G187200, Seita.7G189000, Seita.7G212100, Seita.7G214400, Seita.7G218000, Seita.7G235400, Seita.7G238100, Seita.7G247500, Seita.7G250200, Seita.7G252100, Seita.7G259400, Seita.7G261500, Seita.7G265100, Seita.7G271900, Seita.7G275200, Seita.7G280000, Seita.7G280400, Seita.7G287400, Seita.7G302900, Seita.7G311000, Seita.7G315700, Seita.7G325100,
Seita.7G330100, Seita.7G335900, Seita.8G006100, Seita.8G007200, Seita.8G007300, Seita.8G007400, Seita.8G007500, Seita.8G010000, Seita.8G022700, Seita.8G026000, Seita.8G027900, Seita.8G038800, Seita.8G053600, Seita.8G054600, Seita.8G055900, Seita.8G056500, Seita.8G058900, Seita.8G070700, Seita.8G075500, Seita.8G096400, Seita.8G107800, Seita.8G109200, Seita.8G119400, Seita.8G122800, Seita.8G132500,
Seita.8G134800, Seita.8G142100, Seita.8G146600, Seita.8G147700, Seita.8G152700, Seita.8G170600, Seita.8G174200, Seita.8G177500, Seita.8G178200, Seita.8G178700, Seita.8G180900, Seita.8G182700, Seita.8G183200, Seita.8G197900, Seita.8G201900, Seita.8G208000, Seita.8G221400, Seita.8G224900, Seita.8G231400, Seita.8G238500, Seita.8G248600, Seita.8G248800, Seita.8G250300, Seita.8G250700, Seita.9G001900,
Seita.9G002700, Seita.9G003100, Seita.9G005400, Seita.9G006400, Seita.9G006800, Seita.9G007500, Seita.9G020400, Seita.9G023100, Seita.9G024700, Seita.9G029200, Seita.9G029300, Seita.9G034100, Seita.9G047800, Seita.9G048800, Seita.9G049400, Seita.9G053500, Seita.9G063400, Seita.9G065100, Seita.9G065200, Seita.9G065500, Seita.9G071300, Seita.9G074500, Seita.9G074600, Seita.9G082500, Seita.9G082900,
Seita.9G086800, Seita.9G093600, Seita.9G097000, Seita.9G121200, Seita.9G131900, Seita.9G136400, Seita.9G137000, Seita.9G138500, Seita.9G144600, Seita.9G145400, Seita.9G146100, Seita.9G146300, Seita.9G147900, Seita.9G155600, Seita.9G157200, Seita.9G161400, Seita.9G166400, Seita.9G169700, Seita.9G176400, Seita.9G177200, Seita.9G180000, Seita.9G185100, Seita.9G210600, Seita.9G212900, Seita.9G224400,
Seita.9G227000, Seita.9G228700, Seita.9G231500, Seita.9G242700, Seita.9G249200, Seita.9G250700, Seita.9G253900, Seita.9G258200, Seita.9G275600, Seita.9G284200, Seita.9G287400, Seita.9G289200, Seita.9G298000, Seita.9G303200, Seita.9G308400, Seita.9G310600, Seita.9G313500, Seita.9G314700, Seita.9G323400, Seita.9G335200, Seita.9G339800, Seita.9G342900, Seita.9G345100, Seita.9G354100, Seita.9G357500,
Seita.9G365400, Seita.9G366100, Seita.9G371800, Seita.9G372400, Seita.9G374000, Seita.9G377600, Seita.9G383700, Seita.9G386400, Seita.9G391300, Seita.9G391400, Seita.9G394700, Seita.9G395500, Seita.9G402900, Seita.9G407400, Seita.9G410000, Seita.9G412200, Seita.9G427700, Seita.9G436100, Seita.9G448200, Seita.9G452000, Seita.9G466400, Seita.9G467600, Seita.9G480400, Seita.9G487100, Seita.9G494000,
Seita.9G496300, Seita.9G500000, Seita.9G502700, Seita.9G507700, Seita.9G511300, Seita.9G514900, Seita.9G521900, Seita.9G525700, Seita.9G530200, Seita.9G530300, Seita.9G534700, Seita.9G537000, Seita.9G542100, Seita.9G552000, Seita.9G569300, Seita.9G569600, Seita.9G573700, Seita.9G574900, Seita.9G575000, Seita.9G578700, Seita.J024400
